EMBL GEMs Caldalkalibacillus thermarum TA2 A1: Purine and Pyrimidine Biosynthesis
Organism: Caldalkalibacillus thermarum TA2 A1
17 reactions and 18 genes.
The model file names no subsystems; reactions are grouped by the subsystem or pathway that their identifiers have in BiGG, VMH, KEGG or MetaCyc, so a group may be only a fragment of its pathway.

1. Adenylosuccinate synthase (ADSS), EC 6.3.4.4
   L-Aspartate + GTP + IMP → N6-(1,2-Dicarboxyethyl)-AMP + GDP + 2 H+ + Phosphate  (cytosol)
   Genes: WP_007505360.1

2. Adenylsuccinate lyase (ADSL1r), EC 4.3.2.2
   N6-(1,2-Dicarboxyethyl)-AMP ⇌ AMP + Fumarate  (cytosol)
   Genes: WP_007503658.1

3. Adenylosuccinate lyase (ADSL2r), EC 4.3.2.2
   (S)-2-[5-Amino-1-(5-phospho-D-ribosyl)imidazole-4-carboxamido]succinate ⇌ 5-Amino-1-(5-Phospho-D-ribosyl)imidazole-4-carboxamide + Fumarate  (cytosol)
   Genes: WP_007503658.1

4. Phosphoribosylaminoimidazolecarboxamide formyltransferase (AICART), EC 2.1.2.3
   10-Formyltetrahydrofolate + 5-Amino-1-(5-Phospho-D-ribosyl)imidazole-4-carboxamide ⇌ 5-Formamido-1-(5-phospho-D-ribosyl)imidazole-4-carboxamide + 5,6,7,8-Tetrahydrofolate  (cytosol)
   Genes: WP_007503643.1

5. Phosphoribosylglycinamide formyltransferase (GARFT), EC 2.1.2.2
   10-Formyltetrahydrofolate + N1-(5-Phospho-D-ribosyl)glycinamide ⇌ N2-Formyl-N1-(5-phospho-D-ribosyl)glycinamide + H+ + 5,6,7,8-Tetrahydrofolate  (cytosol)
   Genes: WP_007503645.1

6. Aspartate carbamoyltransferase (ASPCT), EC 2.1.3.2
   L-Aspartate + Carbamoyl phosphate → N-Carbamoyl-L-aspartate + H+ + Phosphate  (cytosol)
   Genes: WP_042685664.1

7. Dihydroorotase (DHORTS), EC 3.5.2.3
   (S)-Dihydroorotate + H2O ⇌ N-Carbamoyl-L-aspartate + H+  (cytosol)
   Genes: WP_007504317.1

8. CTP synthase (glutamine) (CTPS2), EC 6.3.4.2
   ATP + L-Glutamine + H2O + UTP → ADP + CTP + L-Glutamate + 2 H+ + Phosphate  (cytosol)
   Genes: WP_007504627.1

9. Dihydoorotic acid dehydrogenase  irreversible (DHORDi), EC 1.3.99.11
   (S)-Dihydroorotate + O2 → Hydrogen peroxide + Orotate  (cytosol)
   Genes: WP_007504311.1 and WP_007504313.1

10. Orotate phosphoribosyltransferase (ORPT), EC 2.4.2.10
   Orotidine 5'-phosphate + Diphosphate ⇌ Orotate + 5-Phospho-alpha-D-ribose 1-diphosphate  (cytosol)

11. Glutamine phosphoribosyldiphosphate amidotransferase (GLUPRT), EC 2.4.2.14
   L-Glutamine + H2O + 5-Phospho-alpha-D-ribose 1-diphosphate → L-Glutamate + Diphosphate + 5-Phospho-beta-D-ribosylamine  (cytosol)
   Genes: WP_042684571.1

12. Phosphoribosylglycinamide synthase (PRAGSr), EC 6.3.4.13
   ATP + Glycine + 5-Phospho-beta-D-ribosylamine ⇌ ADP + N1-(5-Phospho-D-ribosyl)glycinamide + H+ + Phosphate  (cytosol)
   Genes: WP_007503642.1

13. IMP dehydrogenase (IMPD), EC 1.1.1.205
   H2O + IMP + Nicotinamide adenine dinucleotide → H+ + Nicotinamide adenine dinucleotide - reduced + Xanthosine 5'-phosphate  (cytosol)
   Genes: WP_007503235.1 or WP_007504506.1 or WP_007505998.1 or WP_007506185.1

14. GMP synthase (GMPS2), EC 6.3.5.2
   ATP + L-Glutamine + H2O + Xanthosine 5'-phosphate → AMP + L-Glutamate + GMP + 2 H+ + Diphosphate  (cytosol)
   Genes: WP_007504479.1

15. Guanylate kinase  GMPdATP (GK2), EC 2.7.4.8
   DATP + GMP ⇌ DADP + GDP  (cytosol)
   Genes: WP_007505066.1

16. Orotidine-5'-phosphate decarboxylase (OMPDC), EC 4.1.1.23
   H+ + Orotidine 5'-phosphate → CO2 + UMP  (cytosol)

17. Phosphoribosylaminoimidazolesuccinocarboxamide synthase (PRASCSi), EC 6.3.2.6
   5-amino-1-(5-phospho-D-ribosyl)imidazole-4-carboxylate + L-Aspartate + ATP → (S)-2-[5-Amino-1-(5-phospho-D-ribosyl)imidazole-4-carboxamido]succinate + ADP + H+ + Phosphate  (cytosol)
   Genes: WP_042684567.1

Genes: WP_007503658.1, WP_007505360.1, WP_007503643.1, WP_042685664.1, WP_007504627.1, WP_007504311.1, WP_007504313.1, WP_007504317.1, WP_007503645.1, WP_007505066.1, WP_042684571.1, WP_007504479.1, WP_007503235.1, WP_007504506.1, WP_007505998.1, WP_007506185.1, WP_007503642.1, WP_042684567.1